MapMan bin: Amino acid metabolism > glutamate group amino acid biosynthesis > glutamate-derived amino acids > ornithine
Species: Lotus japonicus
Database: MapMan bin assignment (MapMan store resource 543)
Identifier: 4.1.1.1
Parent bin: Amino acid metabolism > glutamate group amino acid biosynthesis > glutamate-derived amino acids
Child terms with annotated genes: Amino acid metabolism > glutamate group amino acid biosynthesis > glutamate-derived amino acids > ornithine > N-acetylglutamate synthase (2); Amino acid metabolism > glutamate group amino acid biosynthesis > glutamate-derived amino acids > ornithine > N-acetylglutamate kinase (1); Amino acid metabolism > glutamate group amino acid biosynthesis > glutamate-derived amino acids > ornithine > N-acetylglutamate-5-phosphate reductase (1); Amino acid metabolism > glutamate group amino acid biosynthesis > glutamate-derived amino acids > ornithine > N2-acetylornithine aminotransferase (2); Amino acid metabolism > glutamate group amino acid biosynthesis > glutamate-derived amino acids > ornithine > N2-acetylornithine:glutamate acetyltransferase (1); Amino acid metabolism > glutamate group amino acid biosynthesis > glutamate-derived amino acids > ornithine > N2-acetylornithine deacetylase (1)

Amino acid metabolism > glutamate group amino acid biosynthesis > glutamate-derived amino acids > ornithine > N-acetylglutamate synthase (2):
- lotjagi2g1v0410400
- lotjagi4g1v0094000

Amino acid metabolism > glutamate group amino acid biosynthesis > glutamate-derived amino acids > ornithine > N-acetylglutamate kinase (1):
- lotjagi1g1v0391300

Amino acid metabolism > glutamate group amino acid biosynthesis > glutamate-derived amino acids > ornithine > N-acetylglutamate-5-phosphate reductase (1):
- lotjagi2g1v0008800

Amino acid metabolism > glutamate group amino acid biosynthesis > glutamate-derived amino acids > ornithine > N2-acetylornithine aminotransferase (2):
lotjagi1g1v0596900 lotjagi3g1v0070000

Amino acid metabolism > glutamate group amino acid biosynthesis > glutamate-derived amino acids > ornithine > N2-acetylornithine:glutamate acetyltransferase (1):
- lotjagi5g1v0068900

Amino acid metabolism > glutamate group amino acid biosynthesis > glutamate-derived amino acids > ornithine > N2-acetylornithine deacetylase (1):
lotjagi2g1v0414400
